Galactose metabolism in Sphingobium scionense

Class: Carbohydrate metabolism. Proteins placed by automatic annotation (unreviewed entries).

Member: UDP-glucose 4-epimerase (EC 5.1.3.2). Genes: GGQ90_000614 (A0A7W6LM16)
  UDP-alpha-D-glucose = UDP-alpha-D-galactose [RHEA:22168]
